Pathway: Ribosome - Alicyclobacillus curvatus
KEGG pathway acur03010
Organism: Alicyclobacillus curvatus (Prokaryotes > Bacteria > Bacilli > Alicyclobacillus)
Projected from a reference pathway through KEGG orthologs, so not all of it need apply to this organism.
Class: Genetic Information Processing > Translation

[Genes]
  JZ785_08355: 16S ribosomal RNA [K01977]
  JZ785_12790: 16S ribosomal RNA [K01977]
  JZ785_15445: 16S ribosomal RNA [K01977]
  JZ785_15970: 16S ribosomal RNA [K01977]
  JZ785_16860: 16S ribosomal RNA [K01977]
  JZ785_18505: 16S ribosomal RNA [K01977]
  JZ785_23835: 16S ribosomal RNA [K01977]
  JZ785_08350: 23S ribosomal RNA [K01980]
  JZ785_12780: 23S ribosomal RNA [K01980]
  JZ785_15440: 23S ribosomal RNA [K01980]
  JZ785_15960: 23S ribosomal RNA [K01980]
  JZ785_16855: 23S ribosomal RNA [K01980]
  JZ785_18495: 23S ribosomal RNA [K01980]
  JZ785_23840: 23S ribosomal RNA [K01980]
  rrf (JZ785_08345): 5S ribosomal RNA [K01985]
  rrf (JZ785_12775): 5S ribosomal RNA [K01985]
  rrf (JZ785_15435): 5S ribosomal RNA [K01985]
  rrf (JZ785_15955): 5S ribosomal RNA [K01985]
  rrf (JZ785_16850): 5S ribosomal RNA [K01985]
  rrf (JZ785_18490): 5S ribosomal RNA [K01985]
  rrf (JZ785_23845): 5S ribosomal RNA [K01985]
  rpsA (JZ785_06120): 30S ribosomal protein S1 [K02945]
  JZ785_10580: hypothetical protein [K02945]
  rpsB (JZ785_08065): 30S ribosomal protein S2 [K02967]
  rpsC (JZ785_16640): 30S ribosomal protein S3 [K02982]
  rpsD (JZ785_16535): 30S ribosomal protein S4 [K02986]
  rpsE (JZ785_16585): 30S ribosomal protein S5 [K02988]
  JZ785_18645: 30S ribosomal protein S6 [K02990]
  rpsG (JZ785_16690): 30S ribosomal protein S7 [K02992]
  rpsH (JZ785_16600): 30S ribosomal protein S8 [K02994]
  rpsI (JZ785_16510): 30S ribosomal protein S9 [K02996]
  rpsJ (JZ785_16675): 30S ribosomal protein S10 [K02946]
  rpsK (JZ785_16540): 30S ribosomal protein S11 [K02948]
  rpsL (JZ785_16695): 30S ribosomal protein S12 [K02950]
  rpsM (JZ785_16545): 30S ribosomal protein S13 [K02952]
  JZ785_16605: type Z 30S ribosomal protein S14 [K02954]
  rpsO (JZ785_07960): 30S ribosomal protein S15 [K02956]
  rpsP (JZ785_08385): 30S ribosomal protein S16 [K02959]
  rpsQ (JZ785_16625): 30S ribosomal protein S17 [K02961]
  JZ785_18655: 30S ribosomal protein S18 [K02963]
  rpsS (JZ785_16650): 30S ribosomal protein S19 [K02965]
  rpsT (JZ785_01405): 30S ribosomal protein S20 [K02968]
  JZ785_01490: 30S ribosomal protein S21 [K02970]
  rplA (JZ785_16730): 50S ribosomal protein L1 [K02863]
  rplB (JZ785_16655): 50S ribosomal protein L2 [K02886]
  rplC (JZ785_16670): 50S ribosomal protein L3 [K02906]
  rplD (JZ785_16665): 50S ribosomal protein L4 [K02926]
  rplE (JZ785_16610): 50S ribosomal protein L5 [K02931]
  rplF (JZ785_16595): 50S ribosomal protein L6 [K02933]
  JZ785_16700: ribosomal L7Ae/L30e/S12e/Gadd45 family protein [K07590]
  JZ785_18670: 50S ribosomal protein L9 [K02939]
  JZ785_16725: 50S ribosomal protein L10 [K02864]
  rplK (JZ785_16735): 50S ribosomal protein L11 [K02867]
  rplL (JZ785_16720): 50S ribosomal protein L7/L12 [K02935]
  rplM (JZ785_16515): 50S ribosomal protein L13 [K02871]
  rplN (JZ785_16620): 50S ribosomal protein L14 [K02874]
  rplO (JZ785_16575): 50S ribosomal protein L15 [K02876]
  rplP (JZ785_16635): 50S ribosomal protein L16 [K02878]
  rplQ (JZ785_16525): 50S ribosomal protein L17 [K02879]
  rplR (JZ785_16590): 50S ribosomal protein L18 [K02881]
  rplS (JZ785_08295): 50S ribosomal protein L19 [K02884]
  rplT (JZ785_00020): 50S ribosomal protein L20 [K02887]
  rplU (JZ785_05365): 50S ribosomal protein L21 [K02888]
  rplV (JZ785_16645): 50S ribosomal protein L22 [K02890]
  rplW (JZ785_16660): 50S ribosomal protein L23 [K02892]
  rplX (JZ785_16615): 50S ribosomal protein L24 [K02895]
  rpmA (JZ785_05375): 50S ribosomal protein L27 [K02899]
  JZ785_08530: 50S ribosomal protein L28 [K02902]
  rpmC (JZ785_16630): 50S ribosomal protein L29 [K02904]
  rpmD (JZ785_16580): 50S ribosomal protein L30 [K02907]
  rpmE (JZ785_19630): 50S ribosomal protein L31 [K02909]
  rpmF (JZ785_08460): 50S ribosomal protein L32 [K02911]
  rpmG (JZ785_16750): 50S ribosomal protein L33 [K02913]
  rpmH (JZ785_18545): 50S ribosomal protein L34 [K02914]
  rpmI (JZ785_00015): 50S ribosomal protein L35 [K02916]
  rpmJ (JZ785_16550): 50S ribosomal protein L36 [K02919]
